One subsystem of Chlorella Ohadii GEM (fayazsoleymani/c_ohadii_GEM), a genome-scale metabolic model of Chlorella ohadii: 3 reactions and 3 genes.
The model file names no subsystems; reactions are grouped by the subsystem or pathway that their identifiers have in BiGG, VMH, KEGG or MetaCyc, so a group may be only a fragment of its pathway.

reaction | equation | compartment | EC | gene rule | PMID
glutamate 5-kinase;gamma-glutamyl kinase | ATP + L-glutamate → gamma-L-glutamyl 5-phosphate + ADP | cytoplasm | 2.7.2.11 | KAI7837257.1 and KAI7845040.1 | -
glutamate-5-semialdehyde dehydrogenase;gamma-glutamyl phosphate reductase | gamma-L-glutamyl 5-phosphate [cytoplasm] + NADPH [cytoplasm] + H+ [cytoplasm] + 1.34605e-05 prot_KAI7837147.1 [0] → L-glutamate-5-semialdehyde [cytoplasm] + NADP+ [cytoplasm] + phosphate [cytoplasm] | several | 1.2.1.41 | KAI7837257.1 | -
ornithine aminotransferase;ornithine delta-transaminase;ornithine delta-aminotransferase;ornithine-delta-aminotransferase | L-glutamate-5-semialdehyde + L-glutamate → 2-oxoglutarate + L-ornithine | cytoplasm | 2.6.1.13 | KAI7836476.1 | -

Subsystem: L-ornithine biosynthesis II